Pathway: Atrazine degradation - Enterobacter ludwigii EcWSU1
KEGG pathway eec00791
Organism: Enterobacter ludwigii EcWSU1 (Prokaryotes > Bacteria > Enterobacteria > Enterobacter)
Genes are placed on KEGG's reference pathway by orthology. The organism may not use every step.
Class: Metabolism > Xenobiotics biodegradation and metabolism

[Reactions]
  Urea => CO2. Urea + H2O <=> CO2 + 2 Ammonia (R00131, EC 3.5.1.5). Catalysed by urease subunit alpha: ureC (EcWSU1_03845); urease subunit beta: ureB (EcWSU1_03844); urease subunit gamma: ureA (EcWSU1_03843).
  Urea => Urea-1-carboxylate. ATP + Urea + HCO3- <=> ADP + Orthophosphate + Urea-1-carboxylate (R00774, EC 6.3.4.6). Catalysed by urea/guanidine carboxylase: accC (EcWSU1_02002).
  Urea-1-carboxylate => CO2. Urea-1-carboxylate + H2O <=> 2 CO2 + 2 Ammonia (R00005, EC 3.5.1.54). Catalysed by allophanate hydrolase: gatA (EcWSU1_02003).
  Urea => HCO3-. Urea + 2 H2O <=> HCO3- + 2 Ammonia (R13420, EC 3.5.1.5). Catalysed by urease subunit alpha: ureC; urease subunit beta: ureB; urease subunit gamma: ureA.
  ATP + Guanidine + HCO3- <=> ADP + Orthophosphate + Carboxyguanidine (R13626, EC 6.3.4.26). Catalysed by urea/guanidine carboxylase: accC.
